Organism: Cenchrus purpureus
Source: MapMan bin assignment (PLAZA 5.0)

DNA helicase (3):
GWHGAORA059861, GWHGAORA059830, GWHGAORA024501

MSH4-MSH5 Holliday junction stabilizing heterodimer (6):
GWHGAORA003434, GWHGAORA007107, GWHGAORA025007, GWHGAORA038429, GWHGAORA048678, GWHGAORA048755

Transverse filament protein of synaptonemal complex (5):
GWHGAORA022319, GWHGAORA022738, GWHGAORA022772, GWHGAORA061847, GWHGAORA062038

SHOC1-PTD heterodimer (6):
GWHGAORA039017, GWHGAORA060000, GWHGAORA024639, GWHGAORA004054, GWHGAORA016745, GWHGAORA055781

Accessory protein (5):
GWHGAORA030641, GWHGAORA030657, GWHGAORA045740, GWHGAORA045742, GWHGAORA045768

Double Holliday junction resolving protein (3):
GWHGAORA007307, GWHGAORA048490, GWHGAORA048526

Pachytene checkpoint protein (2):
GWHGAORA022581, GWHGAORA062044

Accessory protein (1):
GWHGAORA023584

Accessory protein (1):
GWHGAORA043543

MapMan bin: Cell cycle organisation > mitosis and meiosis > meiotic recombination > meiotic crossover > class I interference-sensitive crossover pathway
Identifier: 13.3.5.5.1
Parent bin: Cell cycle organisation > mitosis and meiosis > meiotic recombination > meiotic crossover
Child terms with annotated genes: Cell cycle organisation > mitosis and meiosis > meiotic recombination > meiotic crossover > class I interference-sensitive crossover pathway > DNA helicase (RCK/MER3) (3); Cell cycle organisation > mitosis and meiosis > meiotic recombination > meiotic crossover > class I interference-sensitive crossover pathway > MSH4-MSH5 Holliday junction stabilizing heterodimer (6); Cell cycle organisation > mitosis and meiosis > meiotic recombination > meiotic crossover > class I interference-sensitive crossover pathway > transverse filament protein of synaptonemal complex (ZYP1/ZIP1) (5); Cell cycle organisation > mitosis and meiosis > meiotic recombination > meiotic crossover > class I interference-sensitive crossover pathway > SHOC1-PTD heterodimer (6); Cell cycle organisation > mitosis and meiosis > meiotic recombination > meiotic crossover > class I interference-sensitive crossover pathway > accessory protein (SPO22/ZIP4) (5); Cell cycle organisation > mitosis and meiosis > meiotic recombination > meiotic crossover > class I interference-sensitive crossover pathway > double Holliday junction resolving protein (MLH3) (3); Cell cycle organisation > mitosis and meiosis > meiotic recombination > meiotic crossover > class I interference-sensitive crossover pathway > pachytene checkpoint protein (PCH2/CRC1) (2); Cell cycle organisation > mitosis and meiosis > meiotic recombination > meiotic crossover > class I interference-sensitive crossover pathway > accessory protein (HEI10/ZIP3) (1); Cell cycle organisation > mitosis and meiosis > meiotic recombination > meiotic crossover > class I interference-sensitive crossover pathway > accessory protein (BVF1) (1)
